L-homocysteine biosynthesis in Mycoplana dimorpha

Class: Amino-acid biosynthesis. Proteins placed by automatic annotation (unreviewed entries).

Sub-pathway: L-homocysteine from S-adenosyl-L-homocysteine
Step 1 of 1: adenosylhomocysteinase (EC 3.13.2.1). Genes: ahcY (C7449_10330, A0A2T5BAM4)
  S-adenosyl-L-homocysteine + H2O = L-homocysteine + adenosine [RHEA:21708]
